Pathway: Homologous recombination - Plasmodium vivax
KEGG pathway pvx03440
Organism: Plasmodium vivax (Eukaryotes > Protists > Alveolates > Apicomplexans)
Genes are placed on KEGG's reference pathway by orthology. The organism may not use every step.
Class: Genetic Information Processing > Replication and repair

Homologous recombination (HR) is essential for the accurate repair of DNA double-strand breaks (DSBs), potentially lethal lesions. HR takes place in the late S-G2 phase of the cell cycle and involves the generation of a single-stranded region of DNA, followed by strand invasion, formation of a Holliday junction, DNA synthesis using the intact strand as a template, branch migration and resolution. It is investigated that RecA/Rad51 family proteins play a central role. The breast cancer susceptibility protein Brca2 and the RecQ helicase BLM (Bloom syndrome mutated) are tumor suppressors that maintain genome integrity, at least in part, through HR.

Genes
* PVX_098000: single-strand binding protein, putative [K03111]
* PVX_081385: DNA repair exonuclease, putative [K10865]
* PVX_096255: hypothetical protein, conserved [K10881]
* PVX_000765: replication factor a protein, putative [K07466]
* PVX_118385: hypothetical protein, conserved [K10740]
* PVX_091045: DNA repair protein RAD51, putative [K04482]
* PVX_093575: DNA repair protein rhp54, putative [K10875; EC 5.6.2.-]
* PVX_001720: DNA polymerase delta catalytic subunit, putative [K02327; EC 2.7.7.7]
* PVX_119520: DNA polymerase delta small subunit, putative [K02328]
* PVX_083255: DNA topoisomerase III alpha, putative [K03165; EC 5.6.2.1]
